Organism: Arenibacter nanhaiticus. Proteins placed by automatic annotation (unreviewed entries).

Sub-pathway: lipid IV(A) from (3R)-3-hydroxytetradecanoyl-[acyl-carrier-protein] and UDP-N-acetyl-alpha-D-glucosamine
Step 2 of 6: UDP-3-O-acyl-N-acetylglucosamine deacetylase (EC 3.5.1.108); 3-hydroxyacyl-[acyl-carrier-protein] dehydratase (EC 4.2.1.59). Genes: lpxC (SAMN04487911_109119, A0A1M6FXK2)
  a UDP-3-O-[(3R)-3-hydroxyacyl]-N-acetyl-alpha-D-glucosamine + H2O = a UDP-3-O-[(3R)-3-hydroxyacyl]-alpha-D-glucosamine + acetate [RHEA:67816]
  a (3R)-hydroxyacyl-[ACP] = a (2E)-enoyl-[ACP] + H2O [RHEA:13097]
Step 6 of 6: tetraacyldisaccharide 4'-kinase (EC 2.7.1.130). Genes: lpxK (SAMN04487911_11586, A0A1M6HYN5)
  a lipid A disaccharide + ATP = a lipid IVA + ADP + H(+) [RHEA:67840]

Pathway: lipid IV(A) biosynthesis (glycolipid biosynthesis) in Arenibacter nanhaiticus.
